Gut microbiome atlas model msp_1819: Reactions with no subsystem (part 3 of 3)
Organism: unclassified Lachnospiraceae (metagenomic species pangenome msp_1819)
443 reactions.

reaction | equation | compartment | EC | gene rule | PMID
rxn08180: Biotin synthase | S-Adenosyl-L-methionine + S + Dethiobiotin → L-Methionine + H+ + BIOT + 5'-Deoxyadenosine | cytosol | 2.8.1.6 | - | -
rxn08294: diacylglycerol kinase (n-C12:0) | ATP + 1,2-Diacyl-sn-glycerol didodecanoyl → ADP + 1,2-didodecanoyl-sn-glycerol 3-phosphate | cytosol | 2.7.1.107 | - | -
rxn08295: diacylglycerol kinase (n-C14:0) | ATP + 1,2-Diacyl-sn-glycerol ditetradecanoyl → ADP + 1,2-ditetradecanoyl-sn-glycerol 3-phosphate | cytosol | 2.7.1.107 | - | -
rxn08296: diacylglycerol kinase (n-C14:1) | ATP + 1,2-Diacyl-sn-glycerol ditetradec-7-enoyl → ADP + 1,2-ditetradec-7-enoyl-sn-glycerol 3-phosphate | cytosol | 2.7.1.107 | - | -
rxn08297: diacylglycerol kinase (n-C16:0) | ATP + 1,2-Diacyl-sn-glycerol dihexadecanoyl → ADP + 1,2-dihexadecanoyl-sn-glycerol 3-phosphate | cytosol | 2.7.1.107 | - | -
rxn08298: diacylglycerol kinase (n-C16:1) | ATP + 1,2-Diacyl-sn-glycerol dihexadec-9-enoyl → ADP + 1,2-dihexadec-9-enoyl-sn-glycerol 3-phosphate | cytosol | 2.7.1.107 | - | -
rxn08299: diacylglycerol kinase (n-C18:0) | ATP + 1,2-Diacyl-sn-glycerol dioctadecanoyl → ADP + 1,2-dioctadecanoyl-sn-glycerol 3-phosphate | cytosol | 2.7.1.107 | - | -
rxn08300: diacylglycerol kinase (n-C18:1) | ATP + 1,2-Diacyl-sn-glycerol dioctadec-11-enoyl → ADP + 1,2-dioctadec-11-enoyl-sn-glycerol 3-phosphate | cytosol | 2.7.1.107 | - | -
rxn08386: enoyl-[acyl-carrier-protein] reductase (NADH) (n-C12:1) | NADH + H+ + trans-3-cis-5-dodecenoyl-[acyl-carrier protein] → NAD + cis-dodec-5-enoyl-[acyl-carrier protein] | cytosol | 1.3.1.9 | - | -
rxn08390: enoyl-[acyl-carrier-protein] reductase (NADH) (n-C14:1) | NADH + H+ + trans-3-cis-7-myristoleoyl-[acyl-carrier protein] → NAD + Tetradecenoyl-ACP | cytosol | 1.3.1.9 | - | -
rxn08435: fatty-acyl-ACP hydrolase | H2O + Tetradecenoyl-ACP → H+ + ACP + tetradecenoate | cytosol | 3.1.2.14 | - | -
rxn08394: enoyl-[acyl-carrier-protein] reductase (NADH) (n-C16:1) | NADH + H+ + trans-3-cis-9-palmitoleoyl-[acyl-carrier protein] → NAD + Hexadecenoyl-ACP | cytosol | 1.3.1.9 | - | -
rxn08437: fatty-acyl-ACP hydrolase | H2O + Hexadecenoyl-ACP → H+ + ACP + hexadecenoate | cytosol | 3.1.2.14 | - | -
rxn08396: enoyl-[acyl-carrier-protein] reductase (NADH) (n-C18:0) | NADH + H+ + trans-octadec-2-enoyl-[acyl-carrier protein] → NAD + Octadecanoyl-ACP | cytosol | 1.3.1.9 | - | -
rxn08398: enoyl-[acyl-carrier-protein] reductase (NADH) (n-C18:1) | NADH + H+ + trans-3-cis-11-vacceoyl-[acyl-carrier protein] → NAD + Octadecenoyl-ACP | cytosol | 1.3.1.9 | - | -
rxn09455: fatty-acyl-ACP hydrolase | H2O + Octadecenoyl-ACP → H+ + ACP + octadecenoate | cytosol | 3.1.2.14 | - | -
rxn08413: 3-hydroxyacyl-CoA dehydratase (3-hydroxyoctadecanoyl-CoA) | H2O + (2E)-Octadecenoyl-CoA → (S)-3-Hydroxyoctadecanoyl-CoA | cytosol | 4.2.1.17 | - | -
rxn08448: fatty-acid-CoA ligase (decanoate transport via vectoral Co-A coupling) | ATP + CoA + H+ + Decanoate → PPi + AMP + Decanoyl-CoA | cytosol | 6.2.1.3 | - | -
rxn08456: fatty-acid-CoA ligase (hexanoate transport via vectoral Co-A coupling) | ATP + CoA + H+ + Hexanoate → PPi + AMP + Hexanoyl-CoA | cytosol | 6.2.1.3 | - | -
rxn08457: fatty-acid-CoA ligase (octanoate transport via vectoral Co-A coupling) | ATP + CoA + H+ + octanoate → PPi + AMP + Octanoyl-CoA | cytosol | 6.2.1.3 | - | -
rxn08803: Lysophospholipase L1 (2-acylglycerophosphoethanolamine, n-C12:0) (periplasm) | H2O + 1-Acyl-sn-glycero-3-phosphoethanolamine dodecanoyl → H+ + Glycerophosphoethanolamine + ddca | cytosol | 3.1.1.5 | - | -
rxn08804: Lysophospholipase L1 (2-acylglycerophosphoethanolamine, n-C14:0) (periplasm) | H2O + 1-Acyl-sn-glycero-3-phosphoethanolamine tetradecanoyl → H+ + Glycerophosphoethanolamine + Myristic acid | cytosol | 3.1.1.5 | - | -
rxn08805: Lysophospholipase L1 (2-acylglycerophosphoethanolamine, n-C14:1) (periplasm) | H2O + 1-Acyl-sn-glycero-3-phosphoethanolamine tetradec-7-enoyl → H+ + Glycerophosphoethanolamine + tetradecenoate | cytosol | 3.1.1.5 | - | -
rxn08806: Lysophospholipase L1 (2-acylglycerophosphoethanolamine, n-C16:0) (periplasm) | H2O + 1-Acyl-sn-glycero-3-phosphoethanolamine hexadecanoyl → H+ + Palmitate + Glycerophosphoethanolamine | cytosol | 3.1.1.5 | - | -
rxn08807: Lysophospholipase L1 (2-acylglycerophosphoethanolamine, n-C16:1) (periplasm) | H2O + 1-Acyl-sn-glycero-3-phosphoethanolamine hexadec-9-enoyl → H+ + Glycerophosphoethanolamine + hexadecenoate | cytosol | 3.1.1.5 | - | -
rxn08808: Lysophospholipase L1 (2-acylglycerophosphoethanolamine, n-C18:0) (periplasm) | H2O + H+ + L-2-Lysophosphatidylethanolamine → Glycerophosphoethanolamine + ocdca | cytosol | 3.1.1.5 | - | -
rxn08809: Lysophospholipase L1 (2-acylglycerophosphoethanolamine, n-C18:1) (periplasm) | H2O + L-2-Lysophosphatidylethanolamine → H+ + Glycerophosphoethanolamine + octadecenoate | cytosol | 3.1.1.5 | - | -
rxn08810: Lysophospholipase L1 (2-acylglycerophosphoglycerol, n-C12:0) (periplasm) | H2O + 1-Acyl-sn-glycero-3-phosphoglycerol dodecanoyl → H+ + ddca + Glycerophosphoglycerol | cytosol | 3.1.1.5 | - | -
rxn08811: Lysophospholipase L1 (2-acylglycerophosphoglycerol, n-C14:0) (periplasm) | H2O + 1-Acyl-sn-glycero-3-phosphoglycerol tetradecanoyl → H+ + Glycerophosphoglycerol + Myristic acid | cytosol | 3.1.1.5 | - | -
rxn08812: Lysophospholipase L1 (2-acylglycerophosphoglycerol, n-C14:1) (periplasm) | H2O + 1-Acyl-sn-glycero-3-phosphoglycerol tetradec-7-enoyl → H+ + Glycerophosphoglycerol + tetradecenoate | cytosol | 3.1.1.5 | - | -
rxn08813: Lysophospholipase L1 (2-acylglycerophosphoglycerol, n-C16:0) (periplasm) | H2O + 1-Acyl-sn-glycero-3-phosphoglycerol hexadecanoyl → H+ + Palmitate + Glycerophosphoglycerol | cytosol | 3.1.1.5 | - | -
rxn08814: Lysophospholipase L1 (2-acylglycerophosphoglycerol, n-C16:1) (periplasm) | H2O + 1-Acyl-sn-glycero-3-phosphoglycerol hexadec-9-enoyl → H+ + Glycerophosphoglycerol + hexadecenoate | cytosol | 3.1.1.5 | - | -
rxn08815: Lysophospholipase L1 (2-acylglycerophosphoglycerol, n-C18:0) (periplasm) | H2O + 1-Acyl-sn-glycero-3-phosphoglycerol octadecanoyl → H+ + ocdca + Glycerophosphoglycerol | cytosol | 3.1.1.5 | - | -
rxn08816: Lysophospholipase L1 (2-acylglycerophosphoglycerol, n-C18:1) (periplasm) | H2O + 1-Acyl-sn-glycero-3-phosphoglycerol octadec-11-enoyl → H+ + Glycerophosphoglycerol + octadecenoate | cytosol | 3.1.1.5 | - | -
rxn08817: Lysophospholipase L2 (2-acylglycerophosphotidate, n-C12:0) | H2O + 2-dodecanoyl-sn-glycerol 3-phosphate → H+ + Glycerol-3-phosphate + ddca | cytosol | 3.1.1.5 | - | -
rxn08818: Lysophospholipase L2 (2-acylglycerophosphotidate, n-C14:0) | H2O + 2-tetradecanoyl-sn-glycerol 3-phosphate → H+ + Glycerol-3-phosphate + Myristic acid | cytosol | 3.1.1.5 | - | -
rxn08819: Lysophospholipase L2 (2-acylglycerophosphotidate, n-C14:1) | H2O + 2-tetradec-7-enoyl-sn-glycerol 3-phosphate → H+ + Glycerol-3-phosphate + tetradecenoate | cytosol | 3.1.1.5 | - | -
rxn08820: Lysophospholipase L2 (2-acylglycerophosphotidate, n-C16:0) | H2O + 2-hexadecanoyl-sn-glycerol 3-phosphate → H+ + Glycerol-3-phosphate + Palmitate | cytosol | 3.1.1.5 | - | -
rxn08821: Lysophospholipase L2 (2-acylglycerophosphotidate, n-C16:1) | H2O + 2-hexadec-9-enoyl-sn-glycerol 3-phosphate → H+ + Glycerol-3-phosphate + hexadecenoate | cytosol | 3.1.1.5 | - | -
rxn08822: Lysophospholipase L2 (2-acylglycerophosphotidate, n-C18:0) | H2O + 2-octadecanoyl-sn-glycerol 3-phosphate → H+ + Glycerol-3-phosphate + ocdca | cytosol | 3.1.1.5 | - | -
rxn08823: Lysophospholipase L2 (2-acylglycerophosphotidate, n-C18:1) | H2O + 2-octadec-11-enoyl-sn-glycerol 3-phosphate → H+ + Glycerol-3-phosphate + octadecenoate | cytosol | 3.1.1.5 | - | -
rxn08838: Lysophospholipase L2 (2-acylglycerophosphoethanolamine, n-C12:0) | H2O + 2-Acyl-sn-glycero-3-phosphoethanolamine dodecanoyl → H+ + Glycerophosphoethanolamine + ddca | cytosol | 3.1.1.5 | - | -
rxn08839: Lysophospholipase L2 (2-acylglycerophosphoethanolamine, n-C14:0) | H2O + 2-Acyl-sn-glycero-3-phosphoethanolamine tetradecanoyl → H+ + Glycerophosphoethanolamine + Myristic acid | cytosol | 3.1.1.5 | - | -
rxn08840: Lysophospholipase L2 (2-acylglycerophosphoethanolamine, n-C14:1) | H2O + 2-Acyl-sn-glycero-3-phosphoethanolamine tetradec-7-enoyl → H+ + Glycerophosphoethanolamine + tetradecenoate | cytosol | 3.1.1.5 | - | -
rxn08841: Lysophospholipase L2 (2-acylglycerophosphoethanolamine, n-C16:0) | H2O + 2-Acyl-sn-glycero-3-phosphoethanolamine (n-C16:0) → H+ + Palmitate + Glycerophosphoethanolamine | cytosol | 3.1.1.5 | - | -
rxn08842: Lysophospholipase L2 (2-acylglycerophosphoethanolamine, n-C16:1) | H2O + 2-Acyl-sn-glycero-3-phosphoethanolamine hexadec-9-enoyl → H+ + Glycerophosphoethanolamine + hexadecenoate | cytosol | 3.1.1.5 | - | -
rxn08843: Lysophospholipase L2 (2-acylglycerophosphoethanolamine, n-C18:0) | H2O + 2-Acyl-sn-glycero-3-phosphoethanolamine (n-C18:0) → H+ + Glycerophosphoethanolamine + ocdca | cytosol | 3.1.1.5 | - | -
rxn08844: Lysophospholipase L2 (2-acylglycerophosphoethanolamine, n-C18:1) | H2O + 2-Acyl-sn-glycero-3-phosphoethanolamine octadec-11-enoyl → H+ + Glycerophosphoethanolamine + octadecenoate | cytosol | 3.1.1.5 | - | -
rxn08845: Lysophospholipase L2 (2-acylglycerophosphoglycerol, n-C12:0) | H2O + 2-Acyl-sn-glycero-3-phosphoglycerol dodecanoyl → H+ + ddca + Glycerophosphoglycerol | cytosol | 3.1.1.5 | - | -
rxn08846: Lysophospholipase L2 (2-acylglycerophosphoglycerol, n-C14:0) | H2O + 2-Acyl-sn-glycero-3-phosphoglycerol tetradecanoyl → H+ + Glycerophosphoglycerol + Myristic acid | cytosol | 3.1.1.5 | - | -
rxn08847: Lysophospholipase L2 (2-acylglycerophosphoglycerol, n-C14:1) | H2O + 2-Acyl-sn-glycero-3-phosphoglycerol tetradec-7-enoyl → H+ + Glycerophosphoglycerol + tetradecenoate | cytosol | 3.1.1.5 | - | -
rxn08848: Lysophospholipase L2 (2-acylglycerophosphoglycerol, n-C16:0) | H2O + 2-Acyl-sn-glycero-3-phosphoglycerol hexadecanoyl → H+ + Palmitate + Glycerophosphoglycerol | cytosol | 3.1.1.5 | - | -
rxn08849: Lysophospholipase L2 (2-acylglycerophosphoglycerol, n-C16:1) | H2O + 2-Acyl-sn-glycero-3-phosphoglycerol hexadec-9-enoyl → H+ + Glycerophosphoglycerol + hexadecenoate | cytosol | 3.1.1.5 | - | -
rxn08850: Lysophospholipase L2 (2-acylglycerophosphoglycerol, n-C18:0) | H2O + 2-Acyl-sn-glycero-3-phosphoglycerol octadecanoyl → H+ + ocdca + Glycerophosphoglycerol | cytosol | 3.1.1.5 | - | -
rxn08851: Lysophospholipase L2 (2-acylglycerophosphoglycerol, n-C18:1) | H2O + 2-Acyl-sn-glycero-3-phosphoglycerol octadec-11-enoyl → H+ + Glycerophosphoglycerol + octadecenoate | cytosol | 3.1.1.5 | - | -
rxn08857: Lysyl-tRNA synthetase | ATP + L-Lysine + H+ + tRNA(Lys) → PPi + AMP + L-Lysine-tRNA (Lys) | cytosol | 6.1.1.6 | - | -
rxn08926: murein L,D-carboxypeptidase (murein5px4p) (periplasm) | H2O + two disacharide linked murein units, pentapeptide crosslinked tetrapeptide (A2pm->D-ala) (middle of chain) ⇌ Ala-Ala + two disacharide linked murein units, tripeptide crosslinked tetrapeptide (A2pm->D-ala) (middle of chain) | cytosol | 3.4.17.13 | - | -
rxn08928: murein L,D-carboxypeptidase (murein5p5p) (periplasm) | H2O + two linked disacharide pentapeptide murein units (uncrosslinked, middle of chain) ⇌ Ala-Ala + two linked disacharide pentapeptide and tripeptide murein units (uncrosslinked, middle of chain) | cytosol | 3.4.17.13 | - | -
rxn08930: murein L,D-carboxypeptidase (murein5px3p) (periplasm) | H2O + two disacharide linked murein units, pentapeptide corsslinked tripeptide (A2pm->A2pm) (middle of chain) ⇌ Ala-Ala + two disacharide linked murein units, tripeptide crosslinked tripeptide (A2pm->A2pm) (middle of chain) | cytosol | 3.4.17.13 | - | -
rxn09010: 5'-nucleotidase (dIMP) | H2O + dIMP → Phosphate + H+ + Deoxyinosine | cytosol | 3.1.3.5 | - | -
rxn09016: Nucleoside triphosphate tripolyhydrolase | H2O + GTP → H+ + Guanosine + Triphosphate | cytosol | 3.1.5.1 | - | -
rxn09176: polyphosphate kinase | ATP + Phosphate + H+ ⇌ ADP + PPi | cytosol | 2.7.4.1 | - | -
rxn09240: Sulfate adenyltransferase | H2O + ATP + GTP + Sulfate → Phosphate + PPi + GDP + APS | cytosol | 2.7.7.4 | - | -
rxn09341: UDP-N-acetyl-D-glucosamine pyrophosphohydrolase (periplasm) | H2O + UDP-N-acetylglucosamine → UMP + N-Acetyl-D-glucosamine1-phosphate | cytosol | 3.6.1.45 | - | -
rxn08038: N-acetyl-D-glucosamine 1-phosphatase (periplasm) | H2O + N-Acetyl-D-glucosamine1-phosphate → Phosphate + H+ + N-Acetyl-D-glucosamine | cytosol | 3.1.3.10 | - | -
rxn09348: UDPgalactose pyrophosphohydrolase | H2O + UDP-galactose → UMP + D-Galactose 1-phosphate | cytosol | 3.6.1.45 | - | -
rxn08571: D-galactose 1-phosphatase | H2O + D-Galactose 1-phosphate → Phosphate + H+ + Galactose | cytosol | 3.1.3.10 | - | -
rxn09355: UDP-D-glucuronate pyrophosphohydrolase (periplasm) | H2O + UDPglucuronate → UMP + D-Glucuronate 1-phosphate | cytosol | 3.6.1.45 | - | -
rxn09395: L-sorbitol dehydrogenase (L-sorbose-producing) | NADH + H+ + L-Sorbose → NAD + D-Gulitol | cytosol | 1.1.1.14 | - | -
rxn09399: 1,4-alpha-glucan branching enzyme | Amylose ⇌ Glycogen | cytosol | 2.4.1.18 | - | -
rxn05740: cpd00155 phosphorylase | Phosphate + H+ + Glycogen ⇌ Glucose-1-phosphate + glycogen(n-1) | cytosol | 2.4.1.1 | - | -
rxn10363: glycogen phosphorylase | Phosphate + H+ + branching glycogen ⇌ Glucose-1-phosphate + glycogen(n-1)branch | cytosol | 2.4.1.1 | - | -
rxn08615: glycogen synthase (ADPGlc) | ADPglucose + glycogen(n-1) ⇌ ADP + Glycogen | cytosol | 2.4.1.21 | - | -
rxn08605: 1,4-alpha-glucan branching enzyme (glycogen -> bglycogen) | Glycogen ⇌ branching glycogen | cytosol | 2.4.1.18 | - | -
rxn09412: glutamate-5-semialdehyde dehydrogenase | NADH + L-Glutamyl 5-phosphate ⇌ NAD + Phosphate + L-Glutamate5-semialdehyde | cytosol | 1.2.1.41 | - | -
rxn09445: fatty-acid--CoA ligase (n-C26:0), peroxisomal | ATP + CoA + H+ + hexacosanoate → PPi + AMP + Hexacosanoyl-CoA | cytosol | 6.2.1.3 | - | -
rxn09446: fatty-acid--CoA ligase (n-C24:0), peroxisomal | ATP + CoA + H+ + tetracosanoate → PPi + AMP + Lignoceroyl-CoA | cytosol | 6.2.1.3 | - | -
rxn09454: fatty-acyl-ACP hydrolase | H2O + Octadecynoyl-ACP → H+ + ACP + octadecynoate | cytosol | 3.1.2.14 | - | -
rxn09447: fatty-acid--CoA ligase (octadecynoate) | ATP + CoA + H+ + octadecynoate → PPi + AMP + Octadecynoyl-CoA | cytosol | 6.2.1.3 | - | -
rxn09473: 3-hydroxyacyl-CoA dehydratase (3-hydroxyhexacosyl-CoA), peroxisomal | H2O + trans-Hexacos-2-enoyl-CoA ⇌ (S)-3-Hydroxyhexacosyl-CoA | cytosol | 4.2.1.17 | - | -
rxn09531: biotin synthase | S + Dethiobiotin → 2 H+ + BIOT | cytosol | 2.8.1.6 | - | -
rxn09633: 4-amino-5-hydroxymethyl-2-methylpyrimidine synthetase | AIR → Phosphate + Glycolaldehyde + Toxopyrimidine | cytosol | - | - | -
rxn09888: cytosine 5-methyltransferase | S-Adenosyl-L-methionine + Cytosine → S-Adenosyl-homocysteine + H+ + 5-Methylcytosine | cytosol | 2.1.1.37 | - | -
rxn09889: dihydroxy-acid dehydratase (2,3-dihydroxy-3-methylpentanoate) | 2,3-Dihydroxy-3-methylvalerate → H2O + (R)-2-Oxo-3-methylpentanoate | cytosol | 4.2.1.9 | - | -
rxn09952: alpha-amylase | Starch ⇌ Dextrin | cytosol | 3.2.1.1 | - | -
rxn09988: alpha-N-arabinofuranosidase | 2 H2O + Arabinan ⇌ 3 L-Arabinose | cytosol | 3.2.1.55 | - | -
rxn09992: Salicin 6-phosphate glucohydrolase | H2O + Salicin-6P → D-glucose-6-phosphate + Saligenin | cytosol | 3.2.1.86 | - | -
rxn09995: xylan 1,4-beta-xylosidase | H2O + 1,4-beta-D-Xylan ⇌ Xylose | cytosol | 3.2.1.37 | - | -
rxn10019: fatty-acid--CoA ligase (Iso-C16:1) | ATP + CoA + Fatty acid (Iso-C16:1) → PPi + AMP + Iso-C16:1 CoA | cytosol | 6.2.1.3 | - | -
rxn10020: fatty-acid--CoA ligase (anteiso-C17:1) | ATP + CoA + Fatty acid (Anteiso-C17:1) → PPi + AMP + Anteiso-C17:1 CoA | cytosol | 6.2.1.3 | - | -
rxn10021: fatty-acid--CoA ligase (Iso-C17:1) | ATP + CoA + Fatty acid (Iso-C17:1) → PPi + AMP + Iso-C17:1 CoA | cytosol | 6.2.1.3 | - | -
rxn10054: dCMP deaminase (CMP) | H2O + CMP + H+ → NH3 + UMP | cytosol | 3.5.4.12 | - | -
rxn10056: NAD kinase (GTP) | NAD + GTP → NADP + GDP | cytosol | 2.7.1.23 | - | -
rxn10058: NAD kinase (dGTP) | NAD + dGTP → NADP + dGDP | cytosol | 2.7.1.23 | - | -
rxn10060: NAD kinase (dTTP) | NAD + TTP → NADP + dTDP | cytosol | 2.7.1.23 | - | -
rxn10091: cob(I)alamin adenosyltransferase | H2O + ATP + Cbl ⇌ Phosphate + PPi + Calomide | cytosol | 2.5.1.17 | - | -
rxn10111: Phosphatidylserine syntase (Ecoli) | L-Serine + CDP-diacylglycerol → CMP + phosphatidylserine (Ecoli) | cytosol | 2.7.8.8 | - | -
rxn10192: CDP-glycerol:poly(glycerophosphate) glycerophosphotransferase | 45 CDPglycerol + N-Acetyl-beta-D-mannosaminyl-1,4-N-acetyl-D- glucosaminyldiphosphoundecaprenol → 45 CMP + Prenol-45n teichoic acid | cytosol | 2.7.8.12 | - | -
rxn10193: Poly(glycerol-phosphate) alpha-glucosyltransferase | 45 UDP-glucose + Prenol-45n teichoic acid → 45 UDP + Prenol-45n teichoic acid-glucose substituted | cytosol | 2.4.1.52 | - | -
rxn10194: Teichoic acid (unsubstituted) export | Prenol-45n teichoic acid + Peptidoglycan polymer (n-1 subunits) → Undecaprenylphosphate + glycerol teichoic acid (n=45), linked, unsubstituted | cytosol | 3.6.3.40 | - | -
rxn10253: isoheptadecanoyl-Diacylglycerol kinase | ATP + 1,2-Diisoheptadecanoyl-sn-glycerol → ADP + 1,2-diisoheptadecanoyl-sn-glycerol 3-phosphate | cytosol | 2.7.1.107 | - | -
rxn10254: anteisoheptadecanoyl-Diacylglycerol kinase | ATP + 1,2-Dianteisoheptadecanoyl-sn-glycerol → ADP + 1,2-dianteisoheptadecanoyl-sn-glycerol 3-phosphate | cytosol | 2.7.1.107 | - | -
rxn10255: isotetradecanoyl-Diacylglycerol kinase | ATP + 1,2-Diisotetradecanoyl-sn-glycerol → ADP + 1,2-diisotetradecanoyl-sn-glycerol 3-phosphate | cytosol | 2.7.1.107 | - | -
rxn10256: isopentadecanoyl-Diacylglycerol kinase | ATP + 1,2-Diisopentadecanoyl-sn-glycerol → ADP + 1,2-diisopentadecanoyl-sn-glycerol 3-phosphate | cytosol | 2.7.1.107 | - | -
rxn10257: anteisopentadecanoyl-Diacylglycerol kinase | ATP + 1,2-Dianteisopentadecanoyl-sn-glycerol → ADP + 1,2-dianteisopentadecanoyl-sn-glycerol 3-phosphate | cytosol | 2.7.1.107 | - | -
rxn10258: isohexadecanoyl-Diacylglycerol kinase | ATP + 1,2-Diisohexadecanoyl-sn-glycerol → ADP + 1,2-diisohexadecanoyl-sn-glycerol 3-phosphate | cytosol | 2.7.1.107 | - | -
rxn10289: palmitoyl-lipoteichoic acid synthesis (n=24), linked, unsubstituted | 24 CDPglycerol + Diglucosyl-1,2 dipalmitoylglycerol → 24 CMP + Palmitoyllipoteichoic acid (n=24), linked, unsubstituted | cytosol | 2.7.8.12 | - | -
rxn10298: palmitoyl-lipoteichoic acid synthesis (n=24), linked, glucose substituted | 24 UDP-glucose + Palmitoyllipoteichoic acid (n=24), linked, unsubstituted → 24 UDP + Palmitoyllipoteichoic acid (n=24), linked, glucose substituted | cytosol | 2.4.1.52 | - | -
rxn10290: myristoyl-lipoteichoic acid synthesis (n=24), linked, unsubstituted | 24 CDPglycerol + Diglucosyl-1,2 dimyristoylglycerol → 24 CMP + Myristoyllipoteichoic acid (n=24), linked, unsubstituted | cytosol | 2.7.8.12 | - | -
rxn10299: myristoyl-lipoteichoic acid synthesis (n=24), linked, glucose substituted | 24 UDP-glucose + Myristoyllipoteichoic acid (n=24), linked, unsubstituted → 24 UDP + Myristoyllipoteichoic acid (n=24), linked, glucose substituted | cytosol | 2.4.1.52 | - | -
rxn10291: stearoyl-lipoteichoic acid synthesis (n=24), linked, unsubstituted | 24 CDPglycerol + Diglucosyl-1,2 distearoylglycerol → 24 CMP + Stearoyllipoteichoic acid (n=24), linked, unsubstituted | cytosol | 2.7.8.12 | - | -
rxn10300: stearoyl-lipoteichoic acid synthesis (n=24), linked, glucose substituted | 24 UDP-glucose + Stearoyllipoteichoic acid (n=24), linked, unsubstituted → 24 UDP + Stearoyllipoteichoic acid (n=24), linked, glucose substituted | cytosol | 2.4.1.52 | - | -
rxn10292: isoheptadecanoyl-lipoteichoic acid synthesis (n=24), linked, unsubstituted | 24 CDPglycerol + Diglucosyl-1,2 diisoheptadecanoylglycerol → 24 CMP + Isoheptadecanoyllipoteichoic acid (n=24), linked, unsubstituted | cytosol | 2.7.8.12 | - | -
rxn10301: isoheptadecanoyl-lipoteichoic acid synthesis (n=24), linked, glucose substituted | 24 UDP-glucose + Isoheptadecanoyllipoteichoic acid (n=24), linked, unsubstituted → 24 UDP + Isoheptadecanoyllipoteichoic acid (n=24), linked, glucose substituted | cytosol | 2.4.1.52 | - | -
rxn10293: anteisoheptadecanoyl-lipoteichoic acid synthesis (n=24), linked, unsubstituted | 24 CDPglycerol + Diglucosyl-1,2 dianteisoheptadecanoylglycerol → 24 CMP + Anteisoheptadecanoyllipoteichoic acid (n=24), linked, unsubstituted | cytosol | 2.7.8.12 | - | -
rxn10302: anteisoheptadecanoyl-lipoteichoic acid synthesis (n=24), linked, glucose substituted | 24 UDP-glucose + Anteisoheptadecanoyllipoteichoic acid (n=24), linked, unsubstituted → 24 UDP + Anteisoheptadecanoyllipoteichoic acid (n=24), linked, glucose substituted | cytosol | 2.4.1.52 | - | -
rxn10294: isotetradecanoyl-lipoteichoic acid synthesis (n=24), linked, unsubstituted | 24 CDPglycerol + Diglucosyl-1,2 diisotetradecanoylglycerol → 24 CMP + Isotetradecanoyllipoteichoic acid (n=24), linked, unsubstituted | cytosol | 2.7.8.12 | - | -
rxn10303: isotetradecanoyl-lipoteichoic acid synthesis (n=24), linked, glucose substituted | 24 UDP-glucose + Isotetradecanoyllipoteichoic acid (n=24), linked, unsubstituted → 24 UDP + Isotetradecanoyllipoteichoic acid (n=24), linked, glucose substituted | cytosol | 2.4.1.52 | - | -
rxn10295: isopentadecanoyl-lipoteichoic acid synthesis (n=24), linked, unsubstituted | 24 CDPglycerol + Diglucosyl-1,2 diisopentadecanoylglycerol → 24 CMP + Isopentadecanoyllipoteichoic acid (n=24), linked, unsubstituted | cytosol | 2.7.8.12 | - | -
rxn10304: isopentadecanoyl-lipoteichoic acid synthesis (n=24), linked, glucose substituted | 24 UDP-glucose + Isopentadecanoyllipoteichoic acid (n=24), linked, unsubstituted → 24 UDP + Isopentadecanoyllipoteichoic acid (n=24), linked, glucose substituted | cytosol | 2.4.1.52 | - | -
rxn10296: anteisopentadecanoyl-lipoteichoic acid synthesis (n=24), linked, unsubstituted | 24 CDPglycerol + Diglucosyl-1,2 dianteisopentadecanoylglycerol → 24 CMP + Anteisopentadecanoyllipoteichoic acid (n=24), linked, unsubstituted | cytosol | 2.7.8.12 | - | -
rxn10305: anteisopentadecanoyl-lipoteichoic acid synthesis (n=24), linked, glucose substituted | 24 UDP-glucose + Anteisopentadecanoyllipoteichoic acid (n=24), linked, unsubstituted → 24 UDP + Anteisopentadecanoyllipoteichoic acid (n=24), linked, glucose substituted | cytosol | 2.4.1.52 | - | -
rxn10297: isohexadecanoyl-lipoteichoic acid synthesis (n=24), linked, unsubstituted | 24 CDPglycerol + Diglucosyl-1,2 diisohexadecanoylglycerol → 24 CMP + Isohexadecanoyllipoteichoic acid (n=24), linked, unsubstituted | cytosol | 2.7.8.12 | - | -
rxn10306: isohexadecanoyl-lipoteichoic acid synthesis (n=24), linked, glucose substituted | 24 UDP-glucose + Isohexadecanoyllipoteichoic acid (n=24), linked, unsubstituted → 24 UDP + Isohexadecanoyllipoteichoic acid (n=24), linked, glucose substituted | cytosol | 2.4.1.52 | - | -
rxn10404: fatty-acid--CoA ligase (Iso-C14:0) | ATP + CoA + H+ + fa1 → PPi + AMP + Iso-C14:0 CoA | cytosol | 6.2.1.3 | - | -
rxn10405: fatty-acid--CoA ligase (anteiso-C15:0) | ATP + CoA + H+ + fa4 → PPi + AMP + Anteiso-C15:0 CoA | cytosol | 6.2.1.3 | - | -
rxn10406: fatty-acid--CoA ligase (Iso-C15:0) | ATP + CoA + H+ + fa3 → PPi + AMP + Iso-C15:0 CoA | cytosol | 6.2.1.3 | - | -
rxn10407: fatty-acid--CoA ligase (Iso-C16:0) | ATP + CoA + H+ + fa6 → PPi + AMP + Iso-C16:0 CoA | cytosol | 6.2.1.3 | - | -
rxn10408: fatty-acid--CoA ligase (anteiso-C17:0) | ATP + CoA + H+ + fa12 → PPi + AMP + Anteiso-C17:0 CoA | cytosol | 6.2.1.3 | - | -
rxn10409: fatty-acid--CoA ligase (Iso-C17:0) | ATP + CoA + H+ + fa11 → PPi + AMP + Iso-C17:0 CoA | cytosol | 6.2.1.3 | - | -
rxn11547: S-Adenosyl-L-methionine:tRNA (uracil-5-)-methyltransferase | S-Adenosyl-L-methionine + tRNA uridine → S-Adenosyl-homocysteine + H+ + tRNA containing thymine | cytosol | 2.1.1.35 | - | -
rxn11548: S-Adenosyl-L-methionine:tRNA (guanine-N1-)-methyltransferase | S-Adenosyl-L-methionine + tRNA guanine → S-Adenosyl-homocysteine + H+ + tRNA containing N1-methylguanine | cytosol | 2.1.1.31 | - | -
rxn11550: S-Adenosyl-L-methionine:tRNA (guanine-N7-)-methyltransferase | S-Adenosyl-L-methionine + tRNA guanine → S-Adenosyl-homocysteine + tRNA containing N7-methylguanine | cytosol | 2.1.1.33 | - | -
rxn11599 | H2O + Penicillin G → H+ + Benzylpenicilloic acid | cytosol | 3.5.2.6 | - | -
rxn11951: S-Adenosyl-L-methionine:tRNA (uracil-5-)-methyltransferase | S-Adenosyl-L-methionine + tRNA UpsiC → S-Adenosyl-homocysteine + H+ + tRNA TpsiC | cytosol | 2.1.1.35 | - | -
rxn12218: ferrochelatase | Fe2+ + Protoporphyrin ⇌ Heme + 2 H+ | cytosol | - | - | -
rxn12778: adenine phosphoribosyltransferase | PPi + AICAR ⇌ PRPP + C04051 | cytosol | 2.4.2.7 | - | -
rxn13420: 3-Hydroxybutyryl-CoA-hydratase | H2O + Crotonyl-CoA ⇌ 3-Hydroxybutyryl-CoA | cytosol | - | - | -
rxn13421: 3-Hydroxybutyryl-CoA-reductase | NAD + 3-Hydroxybutyryl-CoA ⇌ NADH + H+ + Acetoacetyl-CoA | cytosol | - | - | -
rxn13705: ferredoxin-NADP reductase | NADP + H+ + ferrodoxin (reduced form 4:2) ⇌ NADPH + ferrodoxin (oxidized form 4:2) | cytosol | 1.18.1.2 | - | -
rxn13936: Peptidoglycan subunit synthesis | 2 Undecaprenyl-diphospho-N-acetylmuramoyl--N-acetylglucosamine-L-ala-D-glu-meso-2-6-diaminopimeloyl-D-ala-D-ala → 2 H+ + 2 Bactoprenyl diphosphate + two linked disacharide pentapeptide murein units (uncrosslinked, middle of chain) | cytosol | - | - | -
rxn14132: [enzyme]-S-sulfanylcysteine:tRNA-uridine sulfurtransferase(ATP-hydrolysing) | ATP + tRNA uridine + C15812 ⇌ PPi + AMP + C15811 + tRNA containing s2U | cytosol | 2.8.1.4 | - | -
rxn14160: D-gluconate:NADP+ 2-oxidoreductase | NADPH + H+ + 2-Keto-D-gluconic acid → NADP + GLCN | cytosol | 1.1.1.215 | - | -
rxn06181: ATP:[protein]-L-tyrosine O-phosphotransferase (receptor-type) | ATP + Protein tyrosine → ADP + Protein tyrosine phosphate | cytosol | 2.7.10.1, 2.7.10.2, 2.7.12.1, 2.7.12.2 | - | -
rxn06182: Protein-tyrosine-phosphate phosphohydrolase | H2O + Protein tyrosine phosphate → Phosphate + H+ + Protein tyrosine | cytosol | 3.1.3.48 | - | -